Cholesterol metabolism in Monodelphis domestica

Class: Steroid metabolism. Proteins placed by automatic annotation (unreviewed entries).

Member: galactosylceramidase (EC 3.2.1.46); glucosylceramidase (EC 3.2.1.45). Genes: GBA1 (A0A5F8H5D1)
  a beta-D-galactosyl-(1<->1')-N-acylsphing-4-enine + H2O = D-galactose + an N-acylsphing-4-enine [RHEA:14297]
  a beta-D-glucosyl-(1<->1')-N-acylsphing-4-enine + H2O = an N-acylsphing-4-enine + D-glucose [RHEA:13269]
  a beta-D-glucosyl-(1<->1')-N-acylsphing-4-enine + cholesterol = cholesteryl 3-beta-D-glucoside + an N-acylsphing-4-enine [RHEA:58264]
  cholesteryl 3-beta-D-glucoside + H2O = cholesterol + D-glucose [RHEA:11956]
  1-(beta-D-galactosyl)-N-dodecanoylsphing-4-enine + cholesterol = cholesteryl 3-beta-D-galactoside + N-dodecanoylsphing-4-enine [RHEA:70255]
  a beta-D-galactosyl-(1<->1')-N-acylsphing-4-enine + cholesterol = cholesteryl 3-beta-D-galactoside + an N-acylsphing-4-enine [RHEA:70235]
  beta-D-glucosyl-N-(9Z-octadecenoyl)-sphing-4E-enine + cholesterol = N-(9Z-octadecenoyl)-sphing-4-enine + cholesteryl 3-beta-D-glucoside [RHEA:58324]
  beta-D-glucosyl-(1<->1)-N-octadecanoylsphing-4-enine + cholesterol = cholesteryl 3-beta-D-glucoside + N-octadecanoylsphing-4-enine [RHEA:70311]
  beta-D-xylosyl-(1<->1')-N-(9Z-octadecenoyl)-sphing-4-enine + cholesterol = cholesteryl 3-beta-D-xyloside + N-(9Z-octadecenoyl)-sphing-4-enine [RHEA:70251]
  beta-D-glucosyl-N-octanoylsphing-4E-enine + cholesterol = N-octanoylsphing-4-enine + cholesteryl 3-beta-D-glucoside [RHEA:70303]
  beta-D-glucosyl-(1<->1')-N-(15Z-tetracosenoyl)-sphing-4-enine + cholesterol = N-(15Z-tetracosenoyl)-sphing-4-enine + cholesteryl 3-beta-D-glucoside [RHEA:70315]
  a beta-D-xylosyl-(1<->1')-N-acylsphing-4-enine + cholesterol = cholesteryl 3-beta-D-xyloside + an N-acylsphing-4-enine [RHEA:70239]
  beta-D-glucosyl-N-dodecanoylsphing-4-enine + cholesterol = N-dodecanoylsphing-4-enine + cholesteryl 3-beta-D-glucoside [RHEA:70307]
Member: cholesterol monooxygenase (side-chain-cleaving) (EC 1.14.15.6). Genes: LOC100029519 (F6YBH6)
  (20R,22R)-20,22-dihydroxycholesterol + 2 reduced [adrenodoxin] + O2 + 2 H(+) = 4-methylpentanal + pregnenolone + 2 oxidized [adrenodoxin] + 2 H2O [RHEA:34343]
  6 reduced [adrenodoxin] + cholesterol + 3 O2 + 6 H(+) = 4-methylpentanal + pregnenolone + 6 oxidized [adrenodoxin] + 4 H2O [RHEA:35739]
  2 reduced [adrenodoxin] + cholesterol + O2 + 2 H(+) = (22R)-hydroxycholesterol + 2 oxidized [adrenodoxin] + H2O [RHEA:34335]
Member: adrenodoxin-NADP(+) reductase (EC 1.18.1.6); ferredoxin--NAD(P)(+) reductase (naphthalene dioxygenase ferredoxin-specific) (EC 1.18.1.7); ferredoxin--NADP(+) reductase (EC 1.18.1.2). Genes: ENSMODG00000006942.4 (F6RGD5)
  2 reduced [adrenodoxin] + NADP(+) + H(+) = 2 oxidized [adrenodoxin] + NADPH [RHEA:42312]
  2 reduced [2Fe-2S]-[ferredoxin] + NADP(+) + H(+) = 2 oxidized [2Fe-2S]-[ferredoxin] + NADPH [RHEA:20125]
Member: glucosylceramidase (EC 3.2.1.45); galactosylceramidase (EC 3.2.1.46). Genes: GBA1 (F6VKK2)
  1-(beta-D-galactosyl)-N-dodecanoylsphing-4-enine + cholesterol = cholesteryl 3-beta-D-galactoside + N-dodecanoylsphing-4-enine [RHEA:70255]
  a beta-D-glucosyl-(1<->1')-N-acylsphing-4-enine + H2O = an N-acylsphing-4-enine + D-glucose [RHEA:13269]
  a beta-D-glucosyl-(1<->1')-N-acylsphing-4-enine + cholesterol = cholesteryl 3-beta-D-glucoside + an N-acylsphing-4-enine [RHEA:58264]
  beta-D-glucosyl-N-(9Z-octadecenoyl)-sphing-4E-enine + cholesterol = N-(9Z-octadecenoyl)-sphing-4-enine + cholesteryl 3-beta-D-glucoside [RHEA:58324]
  a beta-D-galactosyl-(1<->1')-N-acylsphing-4-enine + cholesterol = cholesteryl 3-beta-D-galactoside + an N-acylsphing-4-enine [RHEA:70235]
  cholesteryl 3-beta-D-glucoside + H2O = cholesterol + D-glucose [RHEA:11956]
  a beta-D-galactosyl-(1<->1')-N-acylsphing-4-enine + H2O = D-galactose + an N-acylsphing-4-enine [RHEA:14297]
  beta-D-xylosyl-(1<->1')-N-(9Z-octadecenoyl)-sphing-4-enine + cholesterol = cholesteryl 3-beta-D-xyloside + N-(9Z-octadecenoyl)-sphing-4-enine [RHEA:70251]
  beta-D-glucosyl-N-octanoylsphing-4E-enine + cholesterol = N-octanoylsphing-4-enine + cholesteryl 3-beta-D-glucoside [RHEA:70303]
  beta-D-glucosyl-(1<->1')-N-(15Z-tetracosenoyl)-sphing-4-enine + cholesterol = N-(15Z-tetracosenoyl)-sphing-4-enine + cholesteryl 3-beta-D-glucoside [RHEA:70315]
  beta-D-glucosyl-(1<->1)-N-octadecanoylsphing-4-enine + cholesterol = cholesteryl 3-beta-D-glucoside + N-octadecanoylsphing-4-enine [RHEA:70311]
  a beta-D-xylosyl-(1<->1')-N-acylsphing-4-enine + cholesterol = cholesteryl 3-beta-D-xyloside + an N-acylsphing-4-enine [RHEA:70239]
  beta-D-glucosyl-N-dodecanoylsphing-4-enine + cholesterol = N-dodecanoylsphing-4-enine + cholesteryl 3-beta-D-glucoside [RHEA:70307]
Other members. Genes: LSM1 (F7FWU0)
